# Ribosome - Corynebacterium aurimucosum
KEGG pathway car03010
Organism: Corynebacterium aurimucosum (Prokaryotes > Bacteria > Actinomycetota > Corynebacterium)
Derived from the reference map by orthology, which does not show that the pathway is active here.
Class: Genetic Information Processing > Translation

Genes:
- cauri_r01: 16S ribosomal RNA [K01977]
- cauri_r06: 16S ribosomal RNA [K01977]
- cauri_r09: 16S ribosomal RNA [K01977]
- cauri_r12: 16S ribosomal RNA [K01977]
- cauri_r02: 23S ribosomal RNA [K01980]
- cauri_r05: 23S ribosomal RNA [K01980]
- cauri_r08: 23S ribosomal RNA [K01980]
- cauri_r11: 23S ribosomal RNA [K01980]
- cauri_r03: 5S RNA [K01985]
- cauri_r04: 5S RNA [K01985]
- cauri_r07: 5S RNA [K01985]
- cauri_r10: 5S RNA [K01985]
- rpsA (cauri_1373): 30S ribosomal protein S1 [K02945]
- rpsB (cauri_1562): 30S ribosomal protein S2 [K02967]
- rpsC (cauri_0395): 30S ribosomal protein S3 [K02982]
- rpsD (cauri_0444): 30S ribosomal protein S4 [K02986]
- rpsE (cauri_0431): 30S ribosomal protein S5 [K02988]
- rpsF (cauri_2440): 30S ribosomal protein S6 [K02990]
- rpsG (cauri_0377): 30S ribosomal protein S7 [K02992]
- rpsH (cauri_0428): 30S ribosomal protein S8 [K02994]
- rpsI (cauri_0456): 30S ribosomal protein S9 [K02996]
- rpsJ (cauri_0388): 30S ribosomal protein S10 [K02946]
- rpsK (cauri_0443): 30S ribosomal protein S11 [K02948]
- rpsL (cauri_0376): 30S ribosomal protein S12 [K02950]
- rpsM (cauri_0442): 30S ribosomal protein S13 [K02952]
- rpsN (cauri_0820): 30S ribosomal protein S14 [K02954]
- rpsO (cauri_1521): 30S ribosomal protein S15 [K02956]
- rpsP (cauri_1587): 30S ribosomal protein S16 [K02959]
- rpsQ (cauri_0398): 30S ribosomal protein S17 [K02961]
- rpsR (cauri_0819): 30S ribosomal protein S18 [K02963]
- rpsS (cauri_0393): 30S ribosomal protein S19 [K02965]
- rpsT (cauri_1844): 30S ribosomal protein S20 [K02968]
- rplA (cauri_0355): 50S ribosomal protein L1 [K02863]
- rplB (cauri_0392): 50S ribosomal protein L2 [K02886]
- rplC (cauri_0389): 50S ribosomal protein L3 [K02906]
- rplD (cauri_0390): 50S ribosomal protein L4 [K02926]
- rplE (cauri_0424): 50S ribosomal protein L5 [K02931]
- rplF (cauri_0429): 50S ribosomal protein L6 [K02933]
- rplI (cauri_2438): 50S ribosomal protein L9 [K02939]
- rplJ (cauri_0364): 50S ribosomal protein L10 [K02864]
- rplK (cauri_0354): 50S ribosomal protein L11 [K02867]
- rplL (cauri_0365): 50S ribosomal protein L7/L12 [K02935]
- rplM (cauri_0455): 50S ribosomal protein L13 [K02871]
- rplN (cauri_0422): 50S ribosomal protein L14 [K02874]
- rplO (cauri_0433): 50S ribosomal protein L15 [K02876]
- rplP (cauri_0396): 50S ribosomal protein L16 [K02878]
- rplQ (cauri_0446): 50S ribosomal protein L17 [K02879]
- rplR (cauri_0430): 50S ribosomal protein L18 [K02881]
- rplS (cauri_1572): 50S ribosomal protein L19 [K02884]
- rplT (cauri_1358): 50S ribosomal protein L20 [K02887]
- rplU (cauri_1866): 50S ribosomal protein L21 [K02888]
- rplV (cauri_0394): 50S ribosomal protein L22 [K02890]
- rplW (cauri_0391): 50S ribosomal protein L23 [K02892]
- rplX (cauri_0423): 50S ribosomal protein L24 [K02895]
- rplY (cauri_0892): 50S ribosomal protein L25 [K02897]
- rpmA (cauri_1865): 50S ribosomal protein L27 [K02899]
- rpmB (cauri_0822): 50S ribosomal protein L28 [K02902]
- rpmC (cauri_0397): 50S ribosomal protein L29 [K02904]
- rpmD (cauri_0432): 50S ribosomal protein L30 [K02907]
- rpmE (cauri_0823): 50S ribosomal protein L31 [K02909]
- rpmF (cauri_0824): 50S ribosomal protein L32 [K02911]
- rpmG (cauri_0821): 50S ribosomal protein L33 [K02913]
- rpmH (cauri_2539): 50S ribosomal protein L34 [K02914]
- rpmI (cauri_1359): 50S ribosomal protein L35 [K02916]
- cauri_2114: hypothetical protein [K02919]
